Organism: Carpinus fangiana
Source: MapMan bin assignment (PLAZA 5.0)

Genes assigned to this bin (2):
- Cfa007409
- Cfa009188

MapMan bin: Cell wall organisation > pectin > modification and degradation > polygalacturonase activities > polygalacturonase (PGX1)
Identifier: 21.3.5.1.3
Parent bin: Cell wall organisation > pectin > modification and degradation > polygalacturonase activities
